# O-Antigen nucleotide sugar biosynthesis - Fretibacterium fastidiosum
KEGG pathway sbr00541
Organism: Fretibacterium fastidiosum (Prokaryotes > Bacteria > Synergistota > Fretibacterium)
Derived from the reference map by orthology, which does not show that the pathway is active here.
Only part of this genome's gene assignments is listed here.
Class: Metabolism > Glycan biosynthesis and metabolism

## GDP-L-Fuc biosynthesis, GDP-Man => GDP-L-Fuc (module M01016, complete in this genome)
1) GDP-mannose => GDP-4-dehydro-6-deoxy-D-mannose. GDP-mannose <=> GDP-4-dehydro-6-deoxy-D-mannose + H2O (R00888, EC 4.2.1.47). Catalysed by GDPmannose 4,6-dehydratase: SY1_21610.
2) GDP-4-dehydro-6-deoxy-D-mannose => GDP-L-fucose. GDP-L-fucose + NADP+ <=> GDP-4-dehydro-6-deoxy-D-mannose + NADPH + H+ (R05692, EC 1.1.1.271). Catalysed by GDP-L-fucose synthase: SY1_21620.

## CMP-KDO biosynthesis, ribulose-5P => CMP-KDO (module M00063, partly present)
1) D-Ribulose 5-phosphate <=> D-Arabinose 5-phosphate. D-Arabinose 5-phosphate <=> D-Ribulose 5-phosphate (R01530, EC 5.3.1.13). Catalysed by arabinose-5-phosphate isomerase: SY1_23950.
2) D-Arabinose 5-phosphate => 3-Deoxy-D-manno-octulosonate 8-phosphate. Reaction R03254.
3) 3-Deoxy-D-manno-octulosonate 8-phosphate => 3-Deoxy-D-manno-octulosonate. Reaction R03350.
4) 3-Deoxy-D-manno-octulosonate => CMP-3-deoxy-D-manno-octulosonate. CTP + 3-Deoxy-D-manno-octulosonate <=> Diphosphate + CMP-3-deoxy-D-manno-octulosonate (R03351, EC 2.7.7.38). Catalysed by 3-deoxy-manno-octulosonate cytidylyltransferase (CMP-KDO synthetase): SY1_23940.

## Further reactions
UDP-glucose => UDP-glucuronate. UDP-glucose + H2O + 2 NAD+ <=> UDP-glucuronate + 2 NADH + 2 H+ (R00286, EC 1.1.1.22). Catalysed by UDPglucose 6-dehydrogenase: SY1_10660.
UDP-N-acetyl-alpha-D-glucosamine <=> UDP-N-acetyl-D-mannosamine (R00420, EC 5.1.3.14). Catalysed by UDP-N-acetylglucosamine 2-epimerase (non-hydrolysing): SY1_11180.

## Modules complete in this genome
GDP-L-Fuc biosynthesis, GDP-Man => GDP-L-Fuc (M01016)
